Organism: Vibrio genomosp. F6 str. FF-238. Proteins placed by automatic annotation (unreviewed entries).

Sub-pathway: dimethylallyl diphosphate from (2E)-4-hydroxy-3-methylbutenyl diphosphate
Step 1 of 1: 4-hydroxy-3-methylbut-2-enyl diphosphate reductase (EC 1.17.7.4). Genes: ispH (A130_15540, A0A1E5CZF9)
  dimethylallyl diphosphate + 2 oxidized [2Fe-2S]-[ferredoxin] + H2O = (2E)-4-hydroxy-3-methylbut-2-enyl diphosphate + 2 reduced [2Fe-2S]-[ferredoxin] + 2 H(+) [RHEA:24825]
  isopentenyl diphosphate + 2 oxidized [2Fe-2S]-[ferredoxin] + H2O = (2E)-4-hydroxy-3-methylbut-2-enyl diphosphate + 2 reduced [2Fe-2S]-[ferredoxin] + 2 H(+) [RHEA:24488]

Pathway: dimethylallyl diphosphate biosynthesis (isoprenoid biosynthesis) in Vibrio genomosp. F6 str. FF-238.
